L-valine degradation in Zosterops lateralis melanops

Class: Amino-acid degradation. Proteins placed by automatic annotation (unreviewed entries).

Member: 3-hydroxyisobutyrate dehydrogenase (EC 1.1.1.31). Genes: ENSZLMG00000004115.1 (A0A8D2NW97)
  3-hydroxy-2-methylpropanoate + NAD(+) = 2-methyl-3-oxopropanoate + NADH + H(+) [RHEA:17681]
Member: 3-hydroxyisobutyryl-CoA hydrolase (EC 3.1.2.4). Genes: ENSZLMG00000003161.1 (A0A8D2NUR3)
  3-hydroxy-2-methylpropanoyl-CoA + H2O = 3-hydroxy-2-methylpropanoate + CoA + H(+) [RHEA:20888]
